MapMan bin: Protein homeostasis > ubiquitin-proteasome system > ubiquitin-fold protein conjugation > ubiquitin conjugation (ubiquitylation)
Species: Setaria viridis
Database: MapMan bin assignment (PLAZA 5.0)
Identifier: 19.2.2.1
Parent bin: Protein homeostasis > ubiquitin-proteasome system > ubiquitin-fold protein conjugation
Child terms with annotated genes: Protein homeostasis > ubiquitin-proteasome system > ubiquitin-fold protein conjugation > ubiquitin conjugation (ubiquitylation) > ubiquitin-fold protein (UBQ) (9); Protein homeostasis > ubiquitin-proteasome system > ubiquitin-fold protein conjugation > ubiquitin conjugation (ubiquitylation) > ubiquitin-activating E1 protein (UBA) (4); Protein homeostasis > ubiquitin-proteasome system > ubiquitin-fold protein conjugation > ubiquitin conjugation (ubiquitylation) > ubiquitin-conjugating E2 protein (UBC) (16); Protein homeostasis > ubiquitin-proteasome system > ubiquitin-fold protein conjugation > ubiquitin conjugation (ubiquitylation) > ubiquitin-ligase E3 activities (276); Protein homeostasis > ubiquitin-proteasome system > ubiquitin-fold protein conjugation > ubiquitin conjugation (ubiquitylation) > polyubiquitination (13); Protein homeostasis > ubiquitin-proteasome system > ubiquitin-fold protein conjugation > ubiquitin conjugation (ubiquitylation) > ubiquitin receptor regulatory protein (DA1) (4)

Protein homeostasis > ubiquitin-proteasome system > ubiquitin-fold protein conjugation > ubiquitin conjugation (ubiquitylation) > ubiquitin-fold protein (UBQ) (9):
LOC117833993, LOC117843114, LOC117848754, LOC117849355, LOC117852782, LOC117852901, LOC117859344, LOC117863154, Sevir.1G077501

Protein homeostasis > ubiquitin-proteasome system > ubiquitin-fold protein conjugation > ubiquitin conjugation (ubiquitylation) > ubiquitin-activating E1 protein (UBA) (4):
LOC117837769 LOC117863571 LOC117867032 LOC117843525

Protein homeostasis > ubiquitin-proteasome system > ubiquitin-fold protein conjugation > ubiquitin conjugation (ubiquitylation) > ubiquitin-conjugating E2 protein (UBC) (16):
LOC117837309 LOC117839599 LOC117840086 LOC117840782 LOC117840942 LOC117843420 LOC117846310 LOC117847399 LOC117848108 LOC117850500 LOC117852263 LOC117852279 LOC117852280 LOC117856891 LOC117857025 LOC117857175

Protein homeostasis > ubiquitin-proteasome system > ubiquitin-fold protein conjugation > ubiquitin conjugation (ubiquitylation) > ubiquitin-ligase E3 activities (276):
LOC117833995, LOC117865456, LOC117863930, LOC117844434, LOC117853806, LOC117863126, LOC117847154, LOC117850330, LOC117857983, LOC117844850, LOC117863063, LOC117859606, LOC117858892, LOC117850146, LOC117837196, LOC117845730, LOC117845479, LOC117858527, LOC117847002, LOC117847281, LOC117845137, LOC117838092, LOC117848286, LOC117862916, LOC117843081,
LOC117865509, Sevir.1G286600, LOC117841703, LOC117859578, LOC117843498, LOC140222372, LOC117841732, LOC117840354, LOC117865416, LOC117857315, LOC117838602, Sevir.5G058500, LOC117841012, LOC117860615, Sevir.6G210132, LOC117856829, LOC117851682, LOC117852176, LOC117843293, LOC117859915, LOC117852568, Sevir.7G232100, LOC117859906, LOC117842574, LOC117836282,
LOC117840384, LOC117840529, LOC117854632, LOC117847590, LOC117853144, LOC117858667, LOC117852501, LOC117866661, LOC117844374, LOC117848949, LOC117856700, LOC117859752, LOC117854564, LOC117844753, LOC117836057, LOC117854094, LOC117845907, LOC117845255, LOC117863238, LOC117848303, LOC117841487, LOC117841604, LOC117859736, LOC117848050, LOC117846140,
LOC117836197, LOC117844809, LOC117853853, LOC117850147, LOC117835988, LOC117858177, LOC117852972, LOC117851836, LOC117844338, LOC117852327, LOC117851963, LOC117850304, LOC117839200, LOC117866772, LOC117841520, LOC117858250, LOC117839847, LOC117852209, LOC117860305, Sevir.1G286450, LOC117863506, LOC117853992, LOC117842162, LOC117849875, LOC117834885,
LOC117863881, LOC117834636, LOC117853187, LOC117863871, LOC117855173, LOC117841116, LOC117850632, LOC117837703, LOC117843460, LOC117856453, LOC117863845, LOC117845414, LOC117851497, LOC117850130, LOC117859748, LOC117861586, LOC117850218, LOC117835480, LOC117846514, LOC117839319, LOC117834638, LOC117837845, LOC140221351, LOC117846022, Sevir.7G231700,
LOC117847631, LOC117865777, LOC117860599, LOC117838936, LOC117840679, LOC117858190, LOC117864053, LOC117855929, LOC117836911, LOC117863689, LOC117849532, LOC117854049, Sevir.4G141000, LOC117842211, LOC117840280, LOC117839457, LOC117862954, Sevir.8G001400, LOC117845880, LOC117837209, LOC117843856, LOC117848609, LOC117835314, LOC117855442, LOC117837187,
LOC117851452, LOC117836392, LOC117840794, LOC117840956, LOC117837612, LOC117864146, LOC117849935, LOC117863862, LOC117865191, LOC117846455, LOC117862405, LOC117857061, LOC117838351, Sevir.5G123400, LOC117861893, LOC117852081, LOC117864514, LOC117850851, LOC117853110, LOC117863534, LOC117838673, LOC117844790, LOC117848560, LOC117846953, LOC117856141,
LOC117862281, LOC117834006, LOC117839930, LOC117861892, LOC117848710, LOC117852660, LOC117843192, LOC117846572, LOC117866570, LOC117848566, LOC117862663, LOC117842485, LOC117855061, Sevir.2G021800, LOC117854017, LOC117843924, LOC117862653, LOC117863209, LOC117864665, LOC117865915, LOC117845899, LOC117863582, LOC117843848, Sevir.7G058900, LOC117835581,
LOC117833567, LOC117838572, LOC117844376, LOC117865349, LOC117852652, LOC117845250, LOC117859062, LOC117853725, LOC117846403, LOC117833702, LOC117861529, LOC117859865, LOC117842647, LOC117855357, LOC117855730, LOC117843643, LOC117850213, LOC117843061, LOC117852601, LOC117860617, LOC117857169, LOC117839072, LOC117860316, LOC117836821, LOC117860154,
LOC117855345, LOC117844548, LOC117842000, Sevir.4G140500, LOC117849884, LOC117857801, LOC117865871, LOC117861476, LOC117840374, Sevir.8G258600, LOC117844093, LOC117847627, LOC117858027, LOC117844942, LOC117845638, LOC117859186, LOC117847034, LOC117860058, LOC117851524, LOC117860288, LOC117862421, LOC117867014, LOC117851534, LOC117842099, LOC117860458,
LOC117848215, LOC117840754, LOC117865186, LOC117862169, LOC117852039, LOC117850076, LOC117838877, LOC117839525, LOC117863915, LOC117849576, LOC117847318, LOC117842960, LOC117863258, LOC117848816, LOC117842798, LOC117861087, LOC117857000, LOC117840368, LOC117834635, LOC117848135, LOC117861994, LOC117855323, LOC117855788, LOC117842235, LOC117865539,
LOC117865232

Protein homeostasis > ubiquitin-proteasome system > ubiquitin-fold protein conjugation > ubiquitin conjugation (ubiquitylation) > polyubiquitination (13):
- LOC117850350 (ubiquitin-conjugating enzyme E2 variant 1C)
- LOC117850778 (ubiquitin-conjugating enzyme E2 7)
- LOC117866762 (ubiquitin-conjugating enzyme E2 variant 1C)
- LOC117860458 (E3 ubiquitin-protein ligase RGLG2)
- LOC117852176 (E3 ubiquitin-protein ligase RGLG2)
- LOC117844548 (E3 ubiquitin-protein ligase RGLG1)
- LOC117855173 (E3 ubiquitin-protein ligase RGLG3)
- LOC117843732 (ubiquitin-conjugating enzyme E2 variant 1C)
- LOC117855788 (E3 ubiquitin-protein ligase RGLG5)
- LOC117850330 (E3 ubiquitin-protein ligase RGLG3)
- LOC117835185 (uncharacterized LOC117835185)
- LOC117857620 (ubiquitin-conjugating enzyme E2 7)
- LOC117861476 (E3 ubiquitin-protein ligase RGLG4)

Protein homeostasis > ubiquitin-proteasome system > ubiquitin-fold protein conjugation > ubiquitin conjugation (ubiquitylation) > ubiquitin receptor regulatory protein (DA1) (4):
LOC117849889 LOC117838161 LOC117838883 LOC117852577
